Pathway: Amino sugar and nucleotide sugar metabolism - Brucella pseudintermedia
KEGG pathway bpsn00520
Organism: Brucella pseudintermedia (Prokaryotes > Bacteria > Alphaproteobacteria > Brucella)
Genes are placed on KEGG's reference pathway by orthology. The organism may not use every step.
Class: Metabolism > Glycan biosynthesis and metabolism

[UDP-MurNAc biosynthesis, Fru-6P => UDP-MurNAc (module M00995, complete in this genome)]
1) D-Fructose 6-phosphate => D-Glucosamine 6-phosphate. L-Glutamine + D-Fructose 6-phosphate <=> L-Glutamate + D-Glucosamine 6-phosphate (R00768, EC 2.6.1.16). Catalysed by glutamine---fructose-6-phosphate transaminase (isomerizing): NIK97_05865, glmS (NIK97_12490), NIK97_18480.
2) D-Glucosamine 6-phosphate <=> alpha-D-Glucosamine 1-phosphate. alpha-D-Glucosamine 1-phosphate <=> D-Glucosamine 6-phosphate (R02060, EC 5.4.2.10). Catalysed by phosphoglucosamine mutase: glmM (NIK97_07050).
3) alpha-D-Glucosamine 1-phosphate => N-Acetyl-alpha-D-glucosamine 1-phosphate. Acetyl-CoA + alpha-D-Glucosamine 1-phosphate <=> CoA + N-Acetyl-alpha-D-glucosamine 1-phosphate (R05332, EC 2.3.1.157). Catalysed by bifunctional UDP-N-acetylglucosamine pyrophosphorylase / glucosamine-1-phosphate N-acetyltransferase: glmU (NIK97_12485).
4) N-Acetyl-alpha-D-glucosamine 1-phosphate => UDP-N-acetyl-alpha-D-glucosamine. UTP + N-Acetyl-alpha-D-glucosamine 1-phosphate <=> Diphosphate + UDP-N-acetyl-alpha-D-glucosamine (R00416, EC 2.7.7.23). Catalysed by bifunctional UDP-N-acetylglucosamine pyrophosphorylase / glucosamine-1-phosphate N-acetyltransferase: glmU.
5) UDP-N-acetyl-alpha-D-glucosamine => UDP-N-acetyl-3-(1-carboxyvinyl)-D-glucosamine. Phosphoenolpyruvate + UDP-N-acetyl-alpha-D-glucosamine <=> UDP-N-acetyl-3-(1-carboxyvinyl)-D-glucosamine + Orthophosphate (R00660, EC 2.5.1.7). Catalysed by UDP-N-acetylglucosamine 1-carboxyvinyltransferase: murA (NIK97_10635).
6) UDP-N-acetyl-3-(1-carboxyvinyl)-D-glucosamine => UDP-N-acetylmuramate. UDP-N-acetylmuramate + NAD+ <=> UDP-N-acetyl-3-(1-carboxyvinyl)-D-glucosamine + NADH + H+ (R03191, EC 1.3.1.98). Catalysed by UDP-N-acetylmuramate dehydrogenase: murB (NIK97_04855). Alternatively: UDP-N-acetylmuramate + NADP+ <=> UDP-N-acetyl-3-(1-carboxyvinyl)-D-glucosamine + NADPH + H+ (R03192, EC 1.3.1.98). Catalysed by UDP-N-acetylmuramate dehydrogenase: murB.

[UDP-Glc biosynthesis, Glc => UDP-Glc (module M00549, complete in this genome)]
1) alpha-D-Glucose => alpha-D-Glucose 6-phosphate. ATP + alpha-D-Glucose <=> ADP + alpha-D-Glucose 6-phosphate (R01786, EC 2.7.1.2). Catalysed by glucokinase: NIK97_06435.
2) alpha-D-Glucose 6-phosphate <=> D-Glucose 1-phosphate. D-Glucose 1-phosphate <=> alpha-D-Glucose 6-phosphate (R00959, EC 5.4.2.2). Catalysed by phosphoglucomutase: NIK97_09685.
3) D-Glucose 1-phosphate <=> UDP-glucose. UTP + D-Glucose 1-phosphate <=> Diphosphate + UDP-glucose (R00289, EC 2.7.7.9). Catalysed by UTP--glucose-1-phosphate uridylyltransferase: galU (NIK97_16575).

[UDP-Xyl/L-Ara biosynthesis, UDP-Glc => UDP-Xyl => UDP-L-Ala (module M00997, complete in this genome)]
1) UDP-glucose => UDP-glucuronate. UDP-glucose + H2O + 2 NAD+ <=> UDP-glucuronate + 2 NADH + 2 H+ (R00286, EC 1.1.1.22). Catalysed by UDPglucose 6-dehydrogenase: NIK97_05030, NIK97_16260.
2) UDP-glucuronate => UDP-D-xylose. UDP-glucuronate <=> UDP-D-xylose + CO2 (R01384, EC 4.1.1.35). Catalysed by UDP-glucuronate decarboxylase: NIK97_16245.
3) UDP-D-xylose <=> UDP-L-arabinose. UDP-L-arabinose <=> UDP-D-xylose (R01473, EC 5.1.3.5). Catalysed by UDP-arabinose 4-epimerase: galE (NIK97_16250).

[GDP-Man biosynthesis, Fru-6P => GDP-Man (module M01000, complete in this genome)]
1) D-Fructose 6-phosphate <=> D-Mannose 6-phosphate. D-Mannose 6-phosphate <=> D-Fructose 6-phosphate (R00772, EC 5.3.1.8). Catalysed by mannose-1-phosphate guanylyltransferase / mannose-6-phosphate isomerase: NIK97_00245.
2) D-Mannose 6-phosphate <=> D-Mannose 1-phosphate (R01818, EC 5.4.2.8). Catalysed by phosphomannomutase: NIK97_00240.
3) D-Mannose 1-phosphate <=> GDP-mannose. GTP + D-Mannose 1-phosphate <=> Diphosphate + GDP-mannose (R00885, EC 2.7.7.13). Catalysed by mannose-1-phosphate guanylyltransferase / mannose-6-phosphate isomerase: NIK97_00245.

[UDP-MurNAc biosynthesis, anhMurNAc => UDP-MurNAc (module M00996, partly present)]
1) 1,6-Anhydro-N-acetyl-beta-muramate => N-Acetylmuramic acid 6-phosphate. ATP + 1,6-Anhydro-N-acetyl-beta-muramate + H2O <=> ADP + N-Acetylmuramic acid 6-phosphate (R12755, EC 2.7.1.170). Catalysed by anhydro-N-acetylmuramic acid kinase: NIK97_14470.
2) N-Acetylmuramic acid 6-phosphate => N-Acetylmuramate. Reaction R11785. No gene is listed for this step.
3) N-Acetylmuramate => N-Acetylmuramic acid alpha-1-phosphate. N-Acetylmuramate + ATP <=> N-Acetylmuramic acid alpha-1-phosphate + ADP (R11024, EC 2.7.1.221). Catalysed by N-acetylmuramate 1-kinase: tsaE (NIK97_08860).
4) N-Acetylmuramic acid alpha-1-phosphate => UDP-N-acetylmuramate. N-Acetylmuramic acid alpha-1-phosphate + UTP <=> UDP-N-acetylmuramate + Diphosphate (R11025, EC 2.7.7.99). Catalysed by N-acetyl-alpha-D-muramate 1-phosphate uridylyltransferase: NIK97_08865.

[Further reactions]
  UDP-glucuronate <=> UDP-D-galacturonate (R01385, EC 5.1.3.6). Catalysed by UDP-glucuronate 4-epimerase: NIK97_11960.
  UDP-glucose <=> UDP-alpha-D-galactose (R00291, EC 5.1.3.2). Catalysed by UDP-glucose 4-epimerase: galE (NIK97_02940).
  N-Acetyl-D-glucosamine 6-phosphate => D-Glucosamine 6-phosphate. N-Acetyl-D-glucosamine 6-phosphate + H2O <=> D-Glucosamine 6-phosphate + Acetate (R02059, EC 3.5.1.25). Catalysed by N-acetylglucosamine-6-phosphate deacetylase: nagA (NIK97_05860).
  N-Acetyl-D-glucosamine => N-Acetyl-alpha-D-glucosamine 1-phosphate. N-Acetyl-D-glucosamine + ATP <=> N-Acetyl-alpha-D-glucosamine 1-phosphate + ADP (R08968, EC 2.7.1.162, 2.7.1.-). Catalysed by N-acetylmuramate 1-kinase: tsaE.
  D-Glucosamine => D-Glucosamine 6-phosphate. ATP + D-Glucosamine <=> ADP + D-Glucosamine 6-phosphate (R01961, EC 2.7.1.8). Catalysed by glucosamine kinase: NIK97_12695, NIK97_17070.
  Chitobiose => N-Acetyl-D-glucosamine. Chitobiose + H2O <=> 2 N-Acetyl-D-glucosamine (R00022, EC 3.2.1.52). Catalysed by beta-N-acetylhexosaminidase: nagZ (NIK97_02115).
  N-Acetylmuramic acid 6-phosphate <=> N-Acetyl-D-glucosamine 6-phosphate. (R)-Lactate + N-Acetyl-D-glucosamine 6-phosphate <=> N-Acetylmuramic acid 6-phosphate + H2O (R08555, EC 4.2.1.126). Catalysed by N-acetylmuramic acid 6-phosphate etherase: murQ (NIK97_14500).
  alpha-D-Glucose 6-phosphate <=> beta-D-Fructose 6-phosphate (R02740, EC 5.3.1.9). Catalysed by glucose-6-phosphate isomerase: pgi (NIK97_10775).
  alpha-D-Glucose 6-phosphate <=> D-Fructose 6-phosphate (R13199, EC 5.3.1.9). Catalysed by glucose-6-phosphate isomerase: pgi.
  D-Glucose 1-phosphate <=> CDP-glucose. CTP + D-Glucose 1-phosphate <=> Diphosphate + CDP-glucose (R00956, EC 2.7.7.33). Catalysed by glucose-1-phosphate cytidylyltransferase: NIK97_13915.
  D-Glucose 1-phosphate => dTDP-glucose. dTTP + D-Glucose 1-phosphate <=> Diphosphate + dTDP-glucose (R02328, EC 2.7.7.24). Catalysed by glucose-1-phosphate thymidylyltransferase: rfbA (NIK97_00220).
  D-Mannose => D-Mannose 6-phosphate. Protein N(pi)-phospho-L-histidine + D-Mannose <=> Protein histidine + D-Mannose 6-phosphate (R02630, EC 2.7.1.191). Catalysed by mannose PTS system EIIA component: NIK97_08835.
  D-Fructose => D-Fructose 6-phosphate. ATP + D-Fructose <=> ADP + D-Fructose 6-phosphate (R00760, EC 2.7.1.4). Catalysed by fructokinase: NIK97_09975.

[Modules complete in this genome]
  UDP-Glc biosynthesis, Glc => UDP-Glc (M00549)
  UDP-GlcNAc biosynthesis, prokaryotes, Fru-6P => UDP-GlcNAc (M00909)
  UDP-MurNAc biosynthesis, Fru-6P => UDP-MurNAc (M00995)
  UDP-Xyl/L-Ara biosynthesis, UDP-Glc => UDP-Xyl => UDP-L-Ala (M00997)
  UDP-GlcA/GalA biosynthesis, UDP-Glc => UDP-GlcA => UDP-GalA (M00999)
  GDP-Man biosynthesis, Fru-6P => GDP-Man (M01000)
